A KEGG organism pathway
Organism: Methanobrevibacter intestini G0370_i3
Derived from the reference map by orthology, which does not show that the pathway is active here.
Only part of this genome's gene assignments is listed here.

[Reactions]
- L-Aspartate => beta-Alanine. L-Aspartate <=> beta-Alanine + CO2 (R00489, EC 4.1.1.11). Catalysed by tyrosine decarboxylase / aspartate 1-decarboxylase: mfnA (ACMC9J_03255).

The pathway described above: Pantothenate and CoA biosynthesis - Methanobrevibacter intestini G0370_i3
KEGG pathway mine00770
Class: Metabolism > Metabolism of cofactors and vitamins
